Organism: Ciceribacter ferrooxidans. Proteins placed by automatic annotation (unreviewed entries).

Sub-pathway: phenylpyruvate from prephenate
Step 1 of 1: prephenate dehydratase (EC 4.2.1.51). Genes: EUU22_16480 (A0A4Q2SUP9)
  prephenate + H(+) = 3-phenylpyruvate + CO2 + H2O [RHEA:21648]

Pathway: L-phenylalanine biosynthesis (amino-acid biosynthesis) in Ciceribacter ferrooxidans.
